Pathway: Porphyrin metabolism - Bartonella alsatica
KEGG pathway bals00860
Organism: Bartonella alsatica (Prokaryotes > Bacteria > Alphaproteobacteria > Bartonella)
Genes are placed on KEGG's reference pathway by orthology. The organism may not use every step.
Class: Metabolism > Metabolism of cofactors and vitamins

Porphyrins are a group of chemical compounds with the backbone ring structure consisting of four linked pyrrole units. Metal complexes of porphyrins, as well as those of corrinoids with the one-carbon shorter ring structure, play important biological roles. They include iron-containing heme, magnesium-containing chlorophyll, nickel-containing coenzyme F430 and cobalt-containing cobamide (such as vitamin B12 coenzyme) as shown in this map.

Reactions:
- Hydrogenobyrinate a,c diamide => Cob(II)yrinate a,c diamide. Hydrogenobyrinate a,c diamide + Cobalt ion + ATP + H2O <=> Cob(II)yrinate a,c diamide + Orthophosphate + ADP + H+ (R05227, EC 6.6.1.2). Catalysed by cobaltochelatase CobS: cobS (HWV54_03575); cobaltochelatase CobT: cobT (HWV54_03580).
- L-Glutamate => L-Glutamyl-tRNA(Glu). tRNA(Glu) + L-Glutamate + ATP <=> L-Glutamyl-tRNA(Glu) + Diphosphate + AMP (R05578, EC 6.1.1.17). Catalysed by glutamyl-tRNA synthetase: HWV54_00235, HWV54_00270.
- Dimethylbenzimidazole => N1-(5-Phospho-alpha-D-ribosyl)-5,6-dimethylbenzimidazole. Nicotinate D-ribonucleotide + Dimethylbenzimidazole <=> Nicotinate + N1-(5-Phospho-alpha-D-ribosyl)-5,6-dimethylbenzimidazole + H+ (R04148, EC 2.4.2.21). Catalysed by nicotinate-nucleotide--dimethylbenzimidazole phosphoribosyltransferase: cobT (HWV54_06530).
- Heme => Heme O. Heme + H2O + trans,trans-Farnesyl diphosphate <=> Heme O + Diphosphate (R07411, EC 2.5.1.141). Catalysed by heme o synthase: HWV54_05655.
- Heme O => Heme A. Heme O + H2O + 2 Acceptor <=> Heme A + 2 Reduced acceptor (R07412, EC 1.17.99.9). Catalysed by heme a synthase: HWV54_06815.
